sulfoquinovosyl diacylglycerol biosynthesis

Organism: Setaria italica
Source: SetariaCyc table of 20230103 (computationally predicted pathway/genome database)

Identifier: PWYQT-4427
Synonyms: SQDG biosynthesis
Pathway class: Fatty Acid and Lipid Biosynthesis
Evidence in the reference record: computational

Summary (from the reference record of this pathway):
Photosynthetic membranes, such as plant chloroplast membranes, need a certain amount of anionic lipids for their proper function. These anionic lipids can be either provided as phospholipids (i.e. phosphatidylglycerol) or sulfolipids (i.e. sulfoquinovosyldiacylglycerol or SQDG). SQDG is also classified as a glycolipid. However the characteristic structure of SQDG is the unique head group constituent sulfoquinovose, which is a derivative of glucose where 6-hydroxy is replaced by sulfonate. The synthesis of SQDG is not crucial under normal growth condition. It only becomes important when phosphate is limited[PMID 9465123]. Under such conditions, the increase of SQDG levels compensates the decrease of phospholipids and ensures a constant proportion of anionic lipids in chloroplast membranes [PMID 14675442].

Reaction steps:
1. UDP-α-D-glucose + sulfite + H+ => UDP-α-D-sulfoquinovopyranose + H2O (EC 3.13.1.1; RXN-1223)
   enzyme: UDP-sulfoquinovose synthase, encoded by Seita.3G259100
2. UDP-α-D-sulfoquinovopyranose + a 1,2-diacyl-sn-glycerol => a 1,2-diacyl-3-(6-sulfo-α-D-quinovosyl)-sn-glycerol + UDP + H+ (EC 2.4.1; RXN-1224)
   enzyme: sulfoquinovosyldiacylglycerol synthase, encoded by Seita.5G098100, Seita.9G456900, Seita.J005600

Genes (4): Seita.3G259100, Seita.5G098100, Seita.9G456900, Seita.J005600
